Glutathione metabolism in Gallibacterium salpingitidis

Class: Sulfur metabolism. Proteins placed by automatic annotation (unreviewed entries).

Member: glutathione gamma-glutamate hydrolase (EC 3.4.19.13); gamma-glutamyltransferase (EC 2.3.2.2). Genes: QS62_05165 (A0A1A7NXB7)
  an S-substituted glutathione + H2O = an S-substituted L-cysteinylglycine + L-glutamate [RHEA:59468]
  an N-terminal (5-L-glutamyl)-[peptide] + an alpha-amino acid = 5-L-glutamyl amino acid + an N-terminal L-alpha-aminoacyl-[peptide] [RHEA:23904]
  glutathione + H2O = L-cysteinylglycine + L-glutamate [RHEA:28807]
Member: glutathione gamma-glutamate hydrolase (EC 3.4.19.13); gamma-glutamyltransferase (EC 2.3.2.2). Genes: ggt (QS62_01490, A0A1A7P0F4)
  an S-substituted glutathione + H2O = an S-substituted L-cysteinylglycine + L-glutamate [RHEA:59468]
  glutathione + H2O = L-cysteinylglycine + L-glutamate [RHEA:28807]
  an N-terminal (5-L-glutamyl)-[peptide] + an alpha-amino acid = 5-L-glutamyl amino acid + an N-terminal L-alpha-aminoacyl-[peptide] [RHEA:23904]
